A KEGG organism pathway
Organism: Rhodanobacter thiooxydans (Prokaryotes > Bacteria > other Gammaproteobacteria > Rhodanobacter)
Projected from a reference pathway through KEGG orthologs, so not all of it need apply to this organism.

[Reaction sequence 1 (genes listed for only part of it)]
Step 1: GTP => Formamidopyrimidine nucleoside triphosphate. GTP + H2O <=> Formamidopyrimidine nucleoside triphosphate (R00428, EC 3.5.4.16). Catalysed by GTP cyclohydrolase IA: folE (LRK53_00645), folE (LRK53_01455); GTP cyclohydrolase IB: folE2 (LRK53_07495).
Step 2: Formamidopyrimidine nucleoside triphosphate => 2,5-Diaminopyrimidine nucleoside triphosphate. Formamidopyrimidine nucleoside triphosphate + H2O <=> 2,5-Diaminopyrimidine nucleoside triphosphate + Formate (R05046, EC 3.5.4.16). Catalysed by GTP cyclohydrolase IA: folE; GTP cyclohydrolase IB: folE2.
Step 3: 2,5-Diaminopyrimidine nucleoside triphosphate <=> 2,5-Diamino-6-(5'-triphosphoryl-3',4'-trihydroxy-2'-oxopentyl)-amino-4-oxopyrimidine (R05048, EC 3.5.4.16). Catalysed by GTP cyclohydrolase IA: folE; GTP cyclohydrolase IB: folE2.
Step 4: 2,5-Diamino-6-(5'-triphosphoryl-3',4'-trihydroxy-2'-oxopentyl)-amino-4-oxopyrimidine => 7,8-Dihydroneopterin 3'-triphosphate. 7,8-Dihydroneopterin 3'-triphosphate + H2O <=> 2,5-Diamino-6-(5'-triphosphoryl-3',4'-trihydroxy-2'-oxopentyl)-amino-4-oxopyrimidine (R04639, EC 3.5.4.16). Catalysed by GTP cyclohydrolase IA: folE; GTP cyclohydrolase IB: folE2.
Step 5: 7,8-Dihydroneopterin 3'-triphosphate => Dihydroneopterin phosphate. 7,8-Dihydroneopterin 3'-triphosphate + H2O <=> Dihydroneopterin phosphate + Diphosphate (R04638, EC 3.6.1.67). Catalysed by dihydroneopterin triphosphate diphosphatase: LRK53_07670.
Step 6: Dihydroneopterin phosphate => 7,8-Dihydroneopterin. Reaction R04621. No gene is listed for this step.
- Alternative to steps 5-6: 7,8-Dihydroneopterin 3'-triphosphate => 7,8-Dihydroneopterin. 7,8-Dihydroneopterin 3'-triphosphate + 3 H2O <=> 7,8-Dihydroneopterin + 3 Orthophosphate (R04620, EC 3.1.3.1). Catalysed by alkaline phosphatase: LRK53_03230.
Step 7: 7,8-Dihydroneopterin => 6-(Hydroxymethyl)-7,8-dihydropterin. 7,8-Dihydroneopterin <=> Glycolaldehyde + 6-(Hydroxymethyl)-7,8-dihydropterin (R03504, EC 4.1.2.25). Catalysed by 7,8-dihydroneopterin aldolase/epimerase/oxygenase: folB (LRK53_02840).
Step 8: 6-(Hydroxymethyl)-7,8-dihydropterin => 6-Hydroxymethyl-7,8-dihydropterin diphosphate. ATP + 6-(Hydroxymethyl)-7,8-dihydropterin <=> AMP + 6-Hydroxymethyl-7,8-dihydropterin diphosphate (R03503, EC 2.7.6.3). Catalysed by 2-amino-4-hydroxy-6-hydroxymethyldihydropteridine diphosphokinase: folK (LRK53_02845), folK (LRK53_13505).
Step 9: From the product of step 7: 6-(Hydroxymethyl)-7,8-dihydropterin => Dihydropteroate. 6-(Hydroxymethyl)-7,8-dihydropterin + 4-Aminobenzoate <=> Dihydropteroate + H2O (R03066, EC 2.5.1.15). Catalysed by dihydropteroate synthase: folP (LRK53_11520).
Step 10: From the product of step 8: 6-Hydroxymethyl-7,8-dihydropterin diphosphate => Dihydropteroate. 6-Hydroxymethyl-7,8-dihydropterin diphosphate + 4-Aminobenzoate <=> Diphosphate + Dihydropteroate (R03067, EC 2.5.1.15). Catalysed by dihydropteroate synthase: folP.
Step 11: Dihydropteroate => Dihydrofolate. ATP + Dihydropteroate + L-Glutamate <=> ADP + Orthophosphate + Dihydrofolate (R02237, EC 6.3.2.12, 6.3.2.17). Catalysed by dihydrofolate synthase / folylpolyglutamate synthase: folC (LRK53_08680).
Step 12: Dihydrofolate <=> Tetrahydrofolate. Tetrahydrofolate + NAD+ <=> Dihydrofolate + NADH + H+ (R00936, EC 1.5.1.3). Catalysed by dihydrofolate reductase: LRK53_05910. Alternatively: Tetrahydrofolate + NADP+ <=> Dihydrofolate + NADPH + H+ (R00939, EC 1.5.1.3). Catalysed by dihydrofolate reductase: LRK53_05910.

[Reaction sequence 2]
Step 1: GTP => Formamidopyrimidine nucleoside triphosphate. Reaction R00428 (folE, folE2), as in step 1 of reaction sequence 1.
Step 2: Formamidopyrimidine nucleoside triphosphate => 2,5-Diaminopyrimidine nucleoside triphosphate. Reaction R05046 (folE, folE2), as in step 2 of reaction sequence 1.
Step 3: 2,5-Diaminopyrimidine nucleoside triphosphate => 2,5-Diamino-6-(5'-triphosphoryl-3',4'-trihydroxy-2'-oxopentyl)-amino-4-oxopyrimidine. Reaction R05048 (folE, folE2), as in step 3 of reaction sequence 1.
Step 4: 2,5-Diamino-6-(5'-triphosphoryl-3',4'-trihydroxy-2'-oxopentyl)-amino-4-oxopyrimidine => 7,8-Dihydroneopterin 3'-triphosphate. Reaction R04639 (folE, folE2), as in step 4 of reaction sequence 1.
Step 5: 7,8-Dihydroneopterin 3'-triphosphate => 6-Carboxy-5,6,7,8-tetrahydropterin. 7,8-Dihydroneopterin 3'-triphosphate + H2O <=> 6-Carboxy-5,6,7,8-tetrahydropterin + Acetaldehyde + Triphosphate (R09959, EC 4.1.2.50). Catalysed by 6-pyruvoyltetrahydropterin/6-carboxytetrahydropterin synthase: queD (LRK53_02150).
Step 6: 6-Carboxy-5,6,7,8-tetrahydropterin => 7-Carboxy-7-carbaguanine. 6-Carboxy-5,6,7,8-tetrahydropterin <=> 7-Carboxy-7-carbaguanine + Ammonia (R10002, EC 4.3.99.3). Catalysed by 7-carboxy-7-deazaguanine synthase: queE (LRK53_05170).
Step 7: 7-Carboxy-7-carbaguanine => 7-Cyano-7-carbaguanine. 2 ATP + Ammonia + 7-Carboxy-7-carbaguanine <=> 2 AMP + 2 Diphosphate + 7-Cyano-7-carbaguanine (R09978, EC 6.3.4.20). Catalysed by 7-cyano-7-deazaguanine synthase: queC (LRK53_05175).
Step 8: 7-Cyano-7-carbaguanine => 7-Aminomethyl-7-carbaguanine. 7-Aminomethyl-7-carbaguanine + 2 NADP+ <=> 7-Cyano-7-carbaguanine + 2 NADPH + 2 H+ (R07605, EC 1.7.1.13). Catalysed by 7-cyano-7-deazaguanine reductase: queF (LRK53_03330).

[Further reactions]
- GTP => 2,5-Diamino-6-(5-phospho-D-ribosylamino)pyrimidin-4(3H)-one. GTP + 4 H2O <=> Formate + 2,5-Diamino-6-(5-phospho-D-ribosylamino)pyrimidin-4(3H)-one + 2 Orthophosphate (R00425, EC 3.5.4.25). Catalysed by 3,4-dihydroxy 2-butanone 4-phosphate synthase / GTP cyclohydrolase II: ribB (LRK53_05410).
- 7,8-Dihydroneopterin 3'-triphosphate => 6-Pyruvoyltetrahydropterin. 7,8-Dihydroneopterin 3'-triphosphate <=> 6-Pyruvoyltetrahydropterin + Triphosphate (R04286, EC 4.2.3.12). Catalysed by 6-pyruvoyltetrahydropterin/6-carboxytetrahydropterin synthase: queD.
- GTP => (8S)-3',8-Cyclo-7,8-dihydroguanosine 5'-triphosphate. GTP + S-Adenosyl-L-methionine + Reduced acceptor <=> (8S)-3',8-Cyclo-7,8-dihydroguanosine 5'-triphosphate + 5'-Deoxyadenosine + L-Methionine + Acceptor (R09394, EC 4.1.99.22). Catalysed by GTP 3',8-cyclase: moaA (LRK53_14655).
- Precursor Z => Molybdopterin. Precursor Z + 2 Thiocarboxy-[sulfur-carrier protein] <=> Molybdopterin + 2 Sulfur-carrier protein (R09395, EC 2.8.1.12). Catalysed by molybdopterin synthase catalytic subunit: LRK53_14635.
- Adenylated molybdopterin => Molybdoenzyme molybdenum cofactor. Adenylated molybdopterin + Molybdate <=> Molybdoenzyme molybdenum cofactor + AMP + H2O (R09735, EC 2.10.1.1). Catalysed by molybdopterin molybdotransferase: LRK53_14645.
- 7,8-Dihydroneopterin => 7,8-Dihydroxanthopterin. 7,8-Dihydroneopterin + Oxygen <=> 7,8-Dihydroxanthopterin + Formate + Glycolaldehyde (R11037, EC 1.13.11.81). Catalysed by 7,8-dihydroneopterin aldolase/epimerase/oxygenase: folB.
- 7,8-Dihydroneopterin <=> 7,8-Dihydromonapterin (R11073, EC 5.1.99.8). Catalysed by 7,8-dihydroneopterin aldolase/epimerase/oxygenase: folB.
- Dihydrofolate <=> Folate. Dihydrofolate + NAD+ <=> Folate + NADH + H+ (R02235, EC 1.5.1.3). Catalysed by dihydrofolate reductase: LRK53_05910.
- Folate => Tetrahydrofolate. Tetrahydrofolate + 2 NAD+ <=> Folate + 2 NADH + 2 H+ (R00937, EC 1.5.1.3). Catalysed by dihydrofolate reductase: LRK53_05910.
- Tetrahydrofolate <=> THF-L-glutamate. ATP + Tetrahydrofolate + L-Glutamate <=> ADP + Orthophosphate + THF-L-glutamate (R00942, EC 6.3.2.17). Catalysed by dihydrofolate synthase / folylpolyglutamate synthase: folC.
- Folate => Tetrahydrofolate. Tetrahydrofolate + 2 NADP+ <=> Folate + 2 NADPH + 2 H+ (R00940, EC 1.5.1.3). Catalysed by dihydrofolate reductase: LRK53_05910.
- Dihydrofolate <=> Folate. Dihydrofolate + NADP+ <=> Folate + NADPH + H+ (R02236, EC 1.5.1.3). Catalysed by dihydrofolate reductase: LRK53_05910.
- Tetrahydrobiopterin => 4a-Hydroxytetrahydrobiopterin. L-Phenylalanine + Tetrahydrobiopterin + Oxygen <=> L-Tyrosine + 4a-Hydroxytetrahydrobiopterin (R07211, EC 1.14.16.1). Catalysed by phenylalanine-4-hydroxylase: phhA (LRK53_00200).
- 4a-Hydroxytetrahydrobiopterin => Dihydrobiopterin. 4a-Hydroxytetrahydrobiopterin <=> Dihydrobiopterin + H2O (R04734, EC 4.2.1.96). Catalysed by 4a-hydroxytetrahydrobiopterin dehydratase: LRK53_11460.
- 7,8-Dihydrobiopterin => Tetrahydrobiopterin. Tetrahydrobiopterin + NADP+ <=> 7,8-Dihydrobiopterin + NADPH + H+ (R11765, EC 1.5.1.3, 1.5.1.33). Catalysed by dihydrofolate reductase: LRK53_05910; pteridine reductase: LRK53_01100.
- Molybdoenzyme molybdenum cofactor => Guanylyl molybdenum cofactor. Molybdoenzyme molybdenum cofactor + GTP <=> Guanylyl molybdenum cofactor + Diphosphate (R11581, EC 2.7.7.77). Catalysed by molybdenum cofactor guanylyltransferase: LRK53_14630.
- 4-Amino-4-deoxychorismate => 4-Aminobenzoate. 4-Amino-4-deoxychorismate <=> 4-Aminobenzoate + Pyruvate (R05553, EC 4.1.3.38). Catalysed by 4-amino-4-deoxychorismate lyase: pabC (LRK53_08905).
- Biopterin => Tetrahydrobiopterin. Tetrahydrobiopterin + 2 NADP+ <=> Biopterin + 2 NADPH + 2 H+ (R01812, EC 1.5.1.33). Catalysed by pteridine reductase: LRK53_01100.
- Biopterin => 7,8-Dihydrobiopterin. 7,8-Dihydrobiopterin + NADP+ <=> Biopterin + NADPH + H+ (R12644, EC 1.5.1.33). Catalysed by pteridine reductase: LRK53_01100.
- Chorismate => 4-Amino-4-deoxychorismate. Chorismate + 2 L-Glutamine + H2O <=> 4-Amino-4-deoxychorismate + 2 L-Glutamate + Ammonia (R12939, EC 2.6.1.123). Catalysed by 4-amino-4-deoxychorismate synthase (2-amino-4-deoxychorismate-forming) component I: LRK53_08900.
- THF-polyglutamate <=> THF-polyglutamate. ATP + THF-polyglutamate(n) + L-Glutamate <=> ADP + Orthophosphate + THF-polyglutamate(n+1) (R04241, EC 6.3.2.17). Catalysed by dihydrofolate synthase / folylpolyglutamate synthase: folC.

This pathway is Folate biosynthesis - Rhodanobacter thiooxydans.
KEGG pathway rth00790
Class: Metabolism > Metabolism of cofactors and vitamins

[Modules complete in this genome]
- Tetrahydrofolate biosynthesis, GTP => THF (M00126)
- PreQ1 biosynthesis, GTP => 7-Aminomethyl-7-deazaguanine (M00988)
